Tetrahydrofolate biosynthesis in Perkinsus chesapeaki

Class: Cofactor biosynthesis. Proteins placed by automatic annotation (unreviewed entries).

Sub-pathway: 4-aminobenzoate from chorismate
Step 1 of 2: aminodeoxychorismate synthase (EC 2.6.1.85). Genes: FOL47_002454 (A0A7J6MDC2)
  chorismate + L-glutamine = 4-amino-4-deoxychorismate + L-glutamate [RHEA:11672]

Sub-pathway: 7,8-dihydrofolate from 2-amino-4-hydroxy-6-hydroxymethyl-7,8-dihydropteridine diphosphate and 4-aminobenzoate
Step 1 of 2: dihydropteroate synthase (EC 2.5.1.15); 2-amino-4-hydroxy-6-hydroxymethyldihydropteridine diphosphokinase (EC 2.7.6.3). Genes: FOL47_009292 (A0A7J6MS35)
  (7,8-dihydropterin-6-yl)methyl diphosphate + 4-aminobenzoate = 7,8-dihydropteroate + diphosphate [RHEA:19949]
  6-hydroxymethyl-7,8-dihydropterin + ATP = (7,8-dihydropterin-6-yl)methyl diphosphate + AMP + H(+) [RHEA:11412]
